Bacterial invasion of epithelial cells - Leishmania orientalis
KEGG pathway loi05100
Organism: Leishmania orientalis (Eukaryotes > Protists > Euglenozoa > Kinetoplasts)
Genes are placed on KEGG's reference pathway by orthology. The organism may not use every step.
Class: Human Diseases > Infectious disease: bacterial

## Genes
  LSCM4_04824 (92360739): phosphatidylinositol-4,5-bisphosphate 3-kinase catalytic subunit alpha/beta/delta [K00922; EC 2.7.1.153]
  LSCM4_00164 (92356187): clathrin heavy chain [K04646]
  LSCM4_08186 (92363990): actin related protein 2/3 complex, subunit 4 [K05755]
  LSCM4_06493 (92362346): actin-related protein 2 [K17260]
  LSCM4_07310 (92363141): actin-related protein 3 [K18584]
